Lipid A biosynthesis in Nisaea acidiphila MEBiC11861

Genome GCF_024662015.1 (Alphaproteobacteria); 9 of 9 orthologous groups present.

- LpxA, Acyl-[acyl carrier protein]--UDP-N-acetylglucosamine O-acyltransferase (COG1043; EC 2.3.1.129): NUH88_RS01430 (WP_257769522.1, 268 aa)
  a (3R)-hydroxyacyl-[ACP] + UDP-N-acetyl-alpha-D-glucosamine = a UDP-3-O-[(3R)-3-hydroxyacyl]-N-acetyl-alpha-D-glucosamine + holo-[ACP]
- LpxC, UDP-3-O-acyl-N-acetylglucosamine deacetylase (COG0774; EC 3.5.1.108): NUH88_RS16965 (WP_257767585.1, 304 aa)
  a UDP-3-O-[(3R)-3-hydroxyacyl]-N-acetyl-alpha-D-glucosamine + H2O = a UDP-3-O-[(3R)-3-hydroxyacyl]-alpha-D-glucosamine + acetate
- LpxD, UDP-3-O-[3-hydroxymyristoyl] glucosamine N-acyltransferase (COG1044; EC 2.3.1.191): NUH88_RS01440 (WP_257769524.1, 344 aa)
  a UDP-3-O-[(3R)-3-hydroxyacyl]-alpha-D-glucosamine + a (3R)-hydroxyacyl-[ACP] = a UDP-2-N,3-O-bis[(3R)-3-hydroxyacyl]-alpha-D-glucosamine + holo-[ACP] + H(+)
- LpxB, Lipid A disaccharide synthetase (COG0763; EC 2.4.1.182): NUH88_RS01420 (WP_257769520.1, 399 aa)
  a lipid X + a UDP-2-N,3-O-bis[(3R)-3-hydroxyacyl]-alpha-D-glucosamine = a lipid A disaccharide + UDP + H(+)
- LpxK, Tetraacyldisaccharide-1-P 4'-kinase (Lipid A 4'-kinase) (COG1663; EC 2.7.1.130): NUH88_RS12510 (WP_257766745.1, 323 aa)
  a lipid A disaccharide + ATP = a lipid IVA + ADP + H(+)
- KdsA, 3-deoxy-D-manno-octulosonic acid (KDO) 8-phosphate synthase (COG2877; EC 2.5.1.55): NUH88_RS00600 (WP_257769309.1, 280 aa)
  D-arabinose 5-phosphate + phosphoenolpyruvate + H2O = 3-deoxy-alpha-D-manno-2-octulosonate-8-phosphate + phosphate
- KdsB, CMP-2-keto-3-deoxyoctulosonic acid synthetase (COG1212; EC 2.7.7.38): NUH88_RS12315 (WP_257766708.1, 251 aa)
  3-deoxy-alpha-D-manno-oct-2-ulosonate + CTP = CMP-3-deoxy-beta-D-manno-octulosonate + diphosphate
- KdtA, 3-deoxy-D-manno-octulosonic-acid transferase (COG1519; EC 2.4.99.12;EC 2.4.99.13): NUH88_RS12515 (WP_257766746.1, 425 aa)
  a lipid IVA + CMP-3-deoxy-beta-D-manno-octulosonate = an alpha-Kdo-(2->6)-lipid IVA + CMP + H(+); an alpha-Kdo-(2->6)-lipid IVA + CMP-3-deoxy-beta-D-manno-octulosonate = an alpha-Kdo-(2->4)-alpha-Kdo-(2->6)-lipid IVA + CMP + H(+)
- LpxP, Palmitoleoyl-ACP: Kdo2-lipid-IV acyltransferase (COG1560; EC 2.3.1.242): NUH88_RS07180 (WP_257770983.1, 289 aa)
  (9Z)-hexadecenoyl-[ACP] + alpha-Kdo-(2->4)-alpha-Kdo-(2->6)-lipid IVA (E. coli) = (9Z)-hexadecenoyl-(Kdo)2-lipid IVA (E. coli) + holo-[ACP]
